Pathway: Hippo signaling pathway - fly - Phyllostomus discolor (pale spear-nosed bat)
KEGG pathway pdic04391
Organism: Phyllostomus discolor (pale spear-nosed bat) (Eukaryotes > Animals > Mammals > Chiroptera)
Genes are placed on KEGG's reference pathway by orthology. The organism may not use every step.
Class: Environmental Information Processing > Signal transduction

Hippo signaling is an evolutionarily conserved signaling pathway that controls organ size during development from flies to humans. The core of the drosophila pathway is a kinase cascade consisting of four proteins including Hippo, Salvador, Warts and Mats. Upon activation by stimuli such as high cell density in cell culture, the Hippo pathway kinase cascade phosphorylates and inhibits the transcriptional co-activator Yorkie, thereby promoting cell apoptosis and restricting organ size overgrowth. When the Hippo pathway is inactivated, Yorkie translocates into the nucleus to bind to transcriptional factors to promote cell growth and proliferation.

## Interactions and regulation (reference wiring, genes placed by orthology)
* FJX1 inhibits DCHS1/DCHS2.
* DCHS1/DCHS2 binds FAT4.
* 114513457 [CSNK1E] activates FAT4 by phosphorylation.
* LIX1L activates FAT4.
* LLGL2/LLGL1 inhibits PRKCI.
* PRKCI indirectly activates RASSF4/RASSF2.
* RASSF4/RASSF2 inhibits STK3.
* STK3 activates LATS1/LATS2 and MOB1B/MOB1A by phosphorylation.
* LATS1/LATS2 inhibits YAP1 by phosphorylation.
* ACTG1/ACTB indirectly inhibits LATS1/LATS2.
* RERE binds FAT4.
* FJX1 activates FAT4.
* TP63 activates STK3.
* MAPK10/MAPK8/MAPK9 indirectly inhibits LATS1/LATS2.
* NF2 binds WWC1.
* NF2 activates SAV1.
* WWC1 activates SAV1.
* The complex of YAP1 + TEAD3 group (TEAD3, TEAD1, TEAD2, TEAD4) induces expression of CCNE1/CCNE2, MYC, WWC1, FJX1, CRB2 and WNT1.
* CRB2 binds CRB2.
* AJUBA/LIMD1/WTIP inhibits SAV1 and LATS1/LATS2.
* LLGL2/LLGL1 indirectly inhibits YAP1.
* The complex of TSHZ3/TSHZ2/TSHZ1 + YAP1 induces expression of MYC.

## Genes
* WNT1 (114512643): proto-oncogene Wnt-1 [K03209]
* PPP2R1B (114499532): serine/threonine-protein phosphatase 2A 65 kDa regulatory subunit A beta isoform isoform X1 [K03456]
* PPP2R1A (114511113): serine/threonine-protein phosphatase 2A 65 kDa regulatory subunit A alpha isoform isoform X1 [K03456]
* PARD3 (114492546): partitioning defective 3 homolog isoform X6 [K04237]
* PPP2R2C (114492681): protein phosphatase 2, regulatory subunit B, gamma isoform X1 [K04354]
* 114492852: LOW QUALITY PROTEIN: serine/threonine-protein phosphatase 2A 55 kDa regulatory subunit B delta isoform-like [K04354]
* PPP2R2D (114496579): serine/threonine-protein phosphatase 2A 55 kDa regulatory subunit B delta isoform isoform X1 [K04354]
* PPP2R2A (114502259): serine/threonine-protein phosphatase 2A 55 kDa regulatory subunit B alpha isoform isoform X1 [K04354]
* PPP2R2B (114509286): serine/threonine-protein phosphatase 2A 55 kDa regulatory subunit B beta isoform isoform X1 [K04354]
* MYC (114514698): myc proto-oncogene protein [K04377]
* PPP2CB (114508871): serine/threonine-protein phosphatase 2A catalytic subunit beta isoform [K04382; EC 3.1.3.16]
* PPP2CA (114509174): serine/threonine-protein phosphatase 2A catalytic subunit alpha isoform [K04382; EC 3.1.3.16]
* STK3 (114514493): serine/threonine-protein kinase 3 isoform X1 [K04412]
* MAPK10 (114492422): mitogen-activated protein kinase 10 isoform X1 [K04440; EC 2.7.11.24]
* MAPK8 (114496029): mitogen-activated protein kinase 8 [K04440; EC 2.7.11.24]
* MAPK9 (114509631): mitogen-activated protein kinase 9 isoform X2 [K04440; EC 2.7.11.24]
* SMAD1 (114503343): mothers against decapentaplegic homolog 1 [K04676]
* RERE (114496681): arginine-glutamic acid dipeptide repeats protein isoform X1 [K05628]
* ACTG1 (114504029): actin, cytoplasmic 2 [K05692]
* ACTB (114509151): actin, cytoplasmic 1 [K05692]
* PRKCI (114490418): protein kinase C iota type [K06069; EC 2.7.11.13]
* PALS1 (114491723): MAGUK p55 subfamily member 5 isoform X1 [K06091]
* PARD6A (114488206): partitioning defective 6 homolog alpha isoform X1 [K06093]
* PARD6G (114506469): partitioning defective 6 homolog gamma [K06093]
* PARD6B (114506714): partitioning defective 6 homolog beta [K06093]
* LLGL2 (114504099): LLGL scribble cell polarity complex component 2 isoform X1 [K06094]
* LLGL1 (114515268): lethal(2) giant larvae protein homolog 1 isoform X3 [K06094]
* MPDZ (114494148): multiple PDZ domain protein isoform X2 [K06095]
* CCNE1 (114490138): G1/S-specific cyclin-E1 isoform X1 [K06626]
* CCNE2 (114514877): G1/S-specific cyclin-E2 isoform X1 [K06626]
* YWHAE (114502329): 14-3-3 protein epsilon isoform X1 [K06630]
* MOB1B (114491656): MOB kinase activator 1 [K06685]
* MOB1A (114499432): MOB kinase activator 1 [K06685]
* LATS1 (114495592): serine/threonine-protein kinase LATS1 isoform X1 [K08791; EC 2.7.11.1]
* LATS2 (114512786): LOW QUALITY PROTEIN: serine/threonine-protein kinase LATS2 [K08791; EC 2.7.11.1]
* 114513457: casein kinase I isoform X1 [K08960; EC 2.7.11.1]
* TSHZ3 (114490120): teashirt homolog 3 [K09236]
* TSHZ2 (114506556): teashirt homolog 2 [K09236]
* TSHZ1 (118496925): teashirt homolog 1 [K09236]
* TEAD3 (114494941): transcriptional enhancer factor TEF-5 [K09448]
* TEAD1 (114499622): transcriptional enhancer factor TEF-1 isoform X5 [K09448]
* TEAD2 (114511436): transcriptional enhancer factor TEF-4 [K09448]
* TEAD4 (114514006): transcriptional enhancer factor TEF-3 isoform X1 [K09448]
* RASSF4 (114498049): Ras association domain-containing protein 2/4 [K09851]
* RASSF2 (114507011): Ras association domain-containing protein 2/4 [K09851]
* TP63 (114490709): tumor protein 63 isoform X1 [K10149]
* DLG1 (114490980): disks large homolog 1 isoform X1 [K12076]
* SCRIB (114514456): protein scribble homolog isoform X1 [K16175]
* YWHAQ (114499297): 14-3-3 protein theta [K16197]
* YWHAB (114506321): 14-3-3 protein beta/alpha [K16197]
* YWHAZ (114514896): 14-3-3 protein zeta/delta [K16197]
* DCHS1 (114500399): protocadherin-16/23 [K16507]
* DCHS2 (114504077): protocadherin-16/23 [K16507]
* FAT4 (114504002): protocadherin Fat 4 [K16669]
* LIX1L (114488903): LIX1-like protein [K16673]
* FJX1 (114500853): four-jointed box protein 1 [K16674]
* ZDHHC14 (114494435): probable palmitoyltransferase ZDHHC14 isoform X1 [K16675; EC 2.3.1.225]
* ZDHHC18 (114496283): palmitoyltransferase ZDHHC18 isoform X3 [K16675; EC 2.3.1.225]
* LPP (114490441): lipoma-prefererred partner [K16676]
* CRB2 (114500402): protein crumbs [K16681]
* AJUBA (114492398): LOW QUALITY PROTEIN: LIM domain-containing protein ajuba [K16682]
* LIMD1 (114501701): LIM domain-containing protein 1 [K16682]
* WTIP (114511192): Wilms tumor protein 1-interacting protein isoform X4 [K16682]
* NF2 (114509254): merlin isoform X3 [K16684]
* WWC1 (114509305): protein KIBRA [K16685]
* SAV1 (114492586): scaffold protein salvador [K16686]
* YAP1 (114498571): transcriptional coactivator YAP1 [K16687]
* DLG5 (114497721): discs large protein 5 [K24050]
